# Tyrosine metabolism - Chitinophaga horti
KEGG pathway chor00350
Organism: Chitinophaga horti (Prokaryotes > Bacteria > Bacteroidota > Chitinophaga)
The steps and any description are KEGG's general ones. This genome's genes are matched to them by orthology.
Only part of this genome's gene assignments is listed here.
Class: Metabolism > Amino acid metabolism

Reactions:
* L-Tyrosine <=> 3-(4-Hydroxyphenyl)pyruvate. L-Tyrosine + 2-Oxoglutarate <=> 3-(4-Hydroxyphenyl)pyruvate + L-Glutamate (R00734, EC 2.6.1.1, 2.6.1.9). Catalysed by aspartate aminotransferase: MKQ68_01175, MKQ68_03930, MKQ68_21985; histidinol-phosphate aminotransferase: hisC (MKQ68_01835), MKQ68_20170.
* 3-(4-Hydroxyphenyl)pyruvate => Homogentisate. 3-(4-Hydroxyphenyl)pyruvate + Oxygen <=> Homogentisate + CO2 (R02521, EC 1.13.11.27). Catalysed by 4-hydroxyphenylpyruvate dioxygenase: hppD (MKQ68_06485).
* Homogentisate => 4-Maleylacetoacetate. Homogentisate + Oxygen <=> 4-Maleylacetoacetate (R02519, EC 1.13.11.5). Catalysed by homogentisate 1,2-dioxygenase: MKQ68_06475.
* Succinate semialdehyde => Succinate. Succinate semialdehyde + NAD+ + H2O <=> Succinate + NADH + H+ (R00713, EC 1.2.1.16). Catalysed by succinate-semialdehyde dehydrogenase / glutarate-semialdehyde dehydrogenase: MKQ68_14625.
* Succinate semialdehyde => Succinate. Succinate semialdehyde + NADP+ + H2O <=> Succinate + NADPH + H+ (R00714, EC 1.2.1.16, 1.2.1.79). Catalysed by succinate-semialdehyde dehydrogenase / glutarate-semialdehyde dehydrogenase: MKQ68_14625.
